Ubiquinone biosynthesis in Shewanella polaris

Class: Cofactor biosynthesis. Proteins placed by automatic annotation (unreviewed entries).

Member: chorismate lyase (EC 4.1.3.40). Genes: ubiC (FH971_00260, A0A4Y5YA51)
  chorismate = 4-hydroxybenzoate + pyruvate [RHEA:16505]
Member: 4-hydroxybenzoate polyprenyltransferase (EC 2.5.1.39). Genes: ubiA (FH971_17605, A0A4Y5YJA8)
  all-trans-octaprenyl diphosphate + 4-hydroxybenzoate = 4-hydroxy-3-(all-trans-octaprenyl)benzoate + diphosphate [RHEA:27782]
Member: 2-methoxy-6-polyprenyl-1,4-benzoquinol methylase (EC 2.1.1.201); demethylmenaquinone methyltransferase (EC 2.1.1.163). Genes: ubiE (FH971_02275, A0A4Y5YB57)
  a 2-methoxy-6-(all-trans-polyprenyl)benzene-1,4-diol + S-adenosyl-L-methionine = a 5-methoxy-2-methyl-3-(all-trans-polyprenyl)benzene-1,4-diol + S-adenosyl-L-homocysteine + H(+) [RHEA:28286]
  a 2-demethylmenaquinol + S-adenosyl-L-methionine = a menaquinol + S-adenosyl-L-homocysteine + H(+) [RHEA:42640]
Member: 4-hydroxy-3-polyprenylbenzoate decarboxylase (EC 4.1.1.98). Genes: ubiD (FH971_17580, A0A4Y5YII8)
  a 4-hydroxy-3-(all-trans-polyprenyl)benzoate + H(+) = a 2-(all-trans-polyprenyl)phenol + CO2 [RHEA:41680]
Member: 3-demethylubiquinol 3-O-methyltransferase (EC 2.1.1.64); 2-polyprenyl-6-hydroxyphenol methylase (EC 2.1.1.222). Genes: ubiG (FH971_09290, A0A4Y5YF45)
  a 3-demethylubiquinol + S-adenosyl-L-methionine = a ubiquinol + S-adenosyl-L-homocysteine + H(+) [RHEA:44380]
  a 3-(all-trans-polyprenyl)benzene-1,2-diol + S-adenosyl-L-methionine = a 2-methoxy-6-(all-trans-polyprenyl)phenol + S-adenosyl-L-homocysteine + H(+) [RHEA:31411]
Other members. Genes: ubiK (FH971_02010, A0A4Y5YAQ4), ubiJ (FH971_02270, A0A4Y5YB12), ubiB (FH971_02265, A0A4Y5YBI1), FH971_03550 (A0A4Y5YC12), ubiH (FH971_03545, A0A4Y5YC25), ubiF (FH971_03875, A0A4Y5YC35), ubiV (FH971_14985, A0A4Y5YH68), ubiT (FH971_14975, A0A4Y5YHQ8), ubiU (FH971_14980, A0A4Y5YI30)
